# Bacterial chemotaxis - Pseudomonas hygromyciniae
KEGG pathway phyg02030
Organism: Pseudomonas hygromyciniae (Prokaryotes > Bacteria > other Gammaproteobacteria > Pseudomonas)
The steps and any description are KEGG's general ones. This genome's genes are matched to them by orthology.
Only part of this genome's gene assignments is listed here.
Class: Cellular Processes > Cell motility

Interactions and regulation (reference wiring, genes placed by orthology):
  Key: -> activation, -| inhibition, => induced expression, =| repressed expression, --- binding, -+- dissociation, ..> indirect effect, -/- lost interaction, ... state change.
  JTY93_07685 [cheA] -> JTY93_12095 [cheB] (phosphorylation)
  JTY93_12095 [cheB] -> JTY93_00600 [mcp] group (JTY93_00600 [mcp], JTY93_08200 [mcp], JTY93_15175 [mcp], JTY93_20495 [mcp]) (demethylation, inhibition)
  JTY93_00600 [mcp] group -> JTY93_07685 [cheA]
  the complex of fliN + fliM + fliG ..> motB/motD
  Dipeptide -> JTY93_22375 [dppA]/JTY93_22380 [dppA]/JTY93_22390 [dppA]

Genes:
  fliG (JTY93_07570): flagellar motor switch protein FliG [K02410]
  fliM (JTY93_07615): flagellar motor switch protein FliM [K02416]
  fliN (JTY93_07620): flagellar motor switch protein FliN [K02417]
  motB (JTY93_02360): chemotaxis protein MotB [K02557]
  motD (JTY93_07700): chemotaxis protein MotB [K02557]
  JTY93_00600: methyl-accepting chemotaxis protein [K03406]
  JTY93_08200: methyl-accepting chemotaxis protein [K03406]
  JTY93_15175: methyl-accepting chemotaxis protein [K03406]
  JTY93_20495: methyl-accepting chemotaxis protein [K03406]
  JTY93_07685: chemotaxis protein CheA [K03407; EC 2.7.13.3]
  JTY93_12095: chemotaxis protein CheB [K03412; EC 3.1.1.61, 3.5.1.44]
  JTY93_22375: ABC transporter substrate-binding protein [K12368]
  JTY93_22380: ABC transporter substrate-binding protein [K12368]
  JTY93_22390: ABC transporter substrate-binding protein [K12368]
